Aminoacyl-tRNA synthetases in Rivularia PCC 7116

Genome GCF_000316665.1 (Cyanobacteriota); 23 of 26 orthologous groups present.

- AlaS, Alanyl-tRNA synthetase (COG0013; EC 6.1.1.7): RIV7116_RS22835 (WP_015120688.1, 907 aa)
  tRNA(Ala) + L-alanine + ATP = L-alanyl-tRNA(Ala) + AMP + diphosphate
- AsnS, Aspartyl/asparaginyl-tRNA synthetase (COG0017; EC 6.1.1.22): RIV7116_RS02820 (WP_015116753.1, 463 aa)
  tRNA(Asn) + L-asparagine + ATP = L-asparaginyl-tRNA(Asn) + AMP + diphosphate + H(+)
- ArgS, Arginyl-tRNA synthetase (COG0018; EC 6.1.1.19): RIV7116_RS05810 (WP_015117344.1, 290 aa), RIV7116_RS25505 (WP_015121209.1, 586 aa)
  tRNA(Arg) + L-arginine + ATP = L-arginyl-tRNA(Arg) + AMP + diphosphate
- AspS, Aspartyl-tRNA synthetase (COG0173; EC 6.1.1.12): RIV7116_RS27925 (WP_015121686.1, 595 aa)
  tRNA(Asp) + L-aspartate + ATP = L-aspartyl-tRNA(Asp) + AMP + diphosphate
- CysS, Cysteinyl-tRNA synthetase (COG0215; EC 6.1.1.16): RIV7116_RS07300 (WP_015117645.1, 485 aa), RIV7116_RS10980 (WP_015118368.1, 487 aa)
  tRNA(Cys) + L-cysteine + ATP = L-cysteinyl-tRNA(Cys) + AMP + diphosphate
- GatA, Asp-tRNAAsn/Glu-tRNAGln amidotransferase A subunit or related amidase (COG0154; EC 6.3.5.7): RIV7116_RS01435 (WP_015116478.1, 464 aa), RIV7116_RS14430 (WP_015119029.1, 738 aa), RIV7116_RS14490 (WP_015119041.1, 488 aa), RIV7116_RS26190 (WP_015121346.1, 455 aa), RIV7116_RS29460 (WP_044292510.1, 497 aa), RIV7116_RS29465 (WP_015121993.1, 490 aa), RIV7116_RS30900 (WP_015122276.1, 487 aa)
  L-glutamyl-tRNA(Gln) + L-glutamine + ATP + H2O = L-glutaminyl-tRNA(Gln) + L-glutamate + ADP + phosphate + H(+)
- GatB, Asp-tRNAAsn/Glu-tRNAGln amidotransferase B subunit (COG0064): RIV7116_RS15795 (WP_015119300.1, 494 aa)
- GatC, Asp-tRNAAsn/Glu-tRNAGln amidotransferase C subunit (COG0721): RIV7116_RS19175 (WP_015119965.1, 96 aa)
- GlyS, Glycyl-tRNA synthetase beta subunit (COG0751; EC 6.1.1.14): RIV7116_RS16335 (WP_015119403.1, 716 aa)
  tRNA(Gly) + glycine + ATP = glycyl-tRNA(Gly) + AMP + diphosphate
- GlyQ, Glycyl-tRNA synthetase alpha subunit (COG0752; EC 6.1.1.14): RIV7116_RS31110 (WP_015122311.1, 292 aa)
  tRNA(Gly) + glycine + ATP = glycyl-tRNA(Gly) + AMP + diphosphate
- HisS, Histidyl-tRNA synthetase (COG0124; EC 6.1.1.21): RIV7116_RS27650 (WP_015121631.1, 467 aa)
  tRNA(His) + L-histidine + ATP = L-histidyl-tRNA(His) + AMP + diphosphate + H(+)
- IleS, Isoleucyl-tRNA synthetase (COG0060; EC 6.1.1.5): RIV7116_RS19935 (WP_015120112.1, 962 aa)
  tRNA(Ile) + L-isoleucine + ATP = L-isoleucyl-tRNA(Ile) + AMP + diphosphate
- LeuS, Leucyl-tRNA synthetase (COG0495; EC 6.1.1.4): RIV7116_RS22120 (WP_015120549.1, 855 aa)
  tRNA(Leu) + L-leucine + ATP = L-leucyl-tRNA(Leu) + AMP + diphosphate
- LysU, Lysyl-tRNA synthetase (class II) (COG1190; EC 6.1.1.6): RIV7116_RS06705 (WP_015117525.1, 508 aa)
  tRNA(Lys) + L-lysine + ATP = L-lysyl-tRNA(Lys) + AMP + diphosphate
- MetG, Methionyl-tRNA synthetase (COG0143; EC 6.1.1.10): RIV7116_RS00540 (WP_044290697.1, 533 aa)
  tRNA(Met) + L-methionine + ATP = L-methionyl-tRNA(Met) + AMP + diphosphate
- PheS, Phenylalanyl-tRNA synthetase alpha subunit (COG0016; EC 6.1.1.20): RIV7116_RS02485 (WP_015116686.1, 331 aa)
  tRNA(Phe) + L-phenylalanine + ATP = L-phenylalanyl-tRNA(Phe) + AMP + diphosphate + H(+)
- PheT, Phenylalanyl-tRNA synthetase beta subunit (COG0072; EC 6.1.1.20): RIV7116_RS20600 (WP_015120247.1, 811 aa)
  tRNA(Phe) + L-phenylalanine + ATP = L-phenylalanyl-tRNA(Phe) + AMP + diphosphate + H(+)
- ProS, Prolyl-tRNA synthetase (COG0442; EC 6.1.1.15): RIV7116_RS31310 (WP_015122354.1, 600 aa)
  tRNA(Pro) + L-proline + ATP = L-prolyl-tRNA(Pro) + AMP + diphosphate
- SerS, Seryl-tRNA synthetase (COG0172; EC 6.1.1.11): RIV7116_RS06835 (WP_015117551.1, 429 aa)
  (1) tRNA(Ser) + L-serine + ATP = L-seryl-tRNA(Ser) + AMP + diphosphate + H(+). (2) tRNA(Sec) + L-serine + ATP = L-seryl-tRNA(Sec) + AMP + diphosphate + H(+)
- TrpS, Tryptophanyl-tRNA synthetase (COG0180; EC 6.1.1.2): RIV7116_RS13460 (WP_015118848.1, 340 aa)
  tRNA(Trp) + L-tryptophan + ATP = L-tryptophyl-tRNA(Trp) + AMP + diphosphate + H(+)
- TyrS, Tyrosyl-tRNA synthetase (COG0162; EC 6.1.1.1): RIV7116_RS01405 (WP_015116473.1, 397 aa)
  tRNA(Tyr) + L-tyrosine + ATP = L-tyrosyl-tRNA(Tyr) + AMP + diphosphate + H(+)
- ThrS, Threonyl-tRNA synthetase (COG0441; EC 6.1.1.3): RIV7116_RS11045 (WP_015118380.1, 620 aa), RIV7116_RS12585 (WP_015118680.1, 615 aa)
  tRNA(Thr) + L-threonine + ATP = L-threonyl-tRNA(Thr) + AMP + diphosphate + H(+)
- ValS, Valyl-tRNA synthetase (COG0525; EC 6.1.1.9): RIV7116_RS18270 (WP_015119786.1, 998 aa)
  tRNA(Val) + L-valine + ATP = L-valyl-tRNA(Val) + AMP + diphosphate
Not found in this genome: GRS1 (COG0423), LysS (COG1384), SepRS (COG2024)
